Organism: Basidiobolus meristosporus CBS 931.73. Proteins placed by automatic annotation (unreviewed entries).

Sub-pathway: UDP-alpha-D-glucuronate from UDP-alpha-D-glucose
Step 1 of 1: UDP-glucose 6-dehydrogenase (EC 1.1.1.22). Genes: K493DRAFT_319698 (A0A1Y1XN30), K493DRAFT_281569 (A0A1Y1YFZ9)
  UDP-alpha-D-glucose + 2 NAD(+) + H2O = UDP-alpha-D-glucuronate + 2 NADH + 3 H(+) [RHEA:23596]

Pathway: UDP-alpha-D-glucuronate biosynthesis (nucleotide-sugar biosynthesis) in Basidiobolus meristosporus CBS 931.73.
